MapMan bin: Cell wall organisation > sporopollenin > exine wall formation > exine patterning factor (DEX1)
Species: Beta vulgaris
Database: MapMan bin assignment (PLAZA 5.0)
Identifier: 21.8.3.1
Parent bin: Cell wall organisation > sporopollenin > exine wall formation

Genes assigned to this bin (1):
- EL10Ac5g11563
